# N-Glycan biosynthesis - Aspergillus niger (black aspergilli)
KEGG pathway ang00510
Organism: Aspergillus niger (black aspergilli) (Eukaryotes > Fungi > Ascomycetes > Eurotiomycetes)
The steps and any description are KEGG's general ones. This genome's genes are matched to them by orthology.
Only part of this genome's gene assignments is listed here.
Class: Metabolism > Glycan biosynthesis and metabolism

[N-glycan precursor trimming (module M00073, partly present)]
1. (Glc)3 (GlcNAc)2 (Man)9 (Asn)1 => (Glc)2 (GlcNAc)2 (Man)9 (Asn)1. Reaction R05979.
2. (Glc)2 (GlcNAc)2 (Man)9 (Asn)1 => (Glc)1 (GlcNAc)2 (Man)9 (Asn)1. H2O + G00171 <=> D-Glucose + G00010 (R05980, EC 3.2.1.207). Catalysed by mannosyl-oligosaccharide alpha-1,3-glucosidase: An09g05880.
3. (Glc)1 (GlcNAc)2 (Man)9 (Asn)1 => (GlcNAc)2 (Man)9 (Asn)1. H2O + G00010 <=> D-Glucose + G00011 (R05981, EC 3.2.1.207). Catalysed by mannosyl-oligosaccharide alpha-1,3-glucosidase: An09g05880.
4. (GlcNAc)2 (Man)9 (Asn)1 => (GlcNAc)2 (Man)8 (Asn)1. H2O + G00011 <=> D-Mannose + G10694 (R06722, EC 3.2.1.209). Catalysed by endoplasmic reticulum Man9GlcNAc2 1,2-alpha-mannosidase: An18g06220.
5. (GlcNAc)2 (Man)8 (Asn)1 => (GlcNAc)2 (Man)5 (Asn)1. G10694 + 3 H2O <=> G00012 + 3 D-Mannose (R12479, EC 3.2.1.113). Catalysed by mannosyl-oligosaccharide alpha-1,2-mannosidase: An01g12550, An04g06990, An06g01510.

[Further reactions]
* (GlcNAc)2 (Man)5 (PP-Dol)1 => (GlcNAc)2 (Man)6 (PP-Dol)1. Dolichyl phosphate D-mannose + G00006 <=> Dolichyl phosphate + G10595 (R06258, EC 2.4.1.258). Catalysed by alpha-1,3-mannosyltransferase: An18g02360.
* (GlcNAc)2 (Man)6 (PP-Dol)1 => (GlcNAc)2 (Man)7 (PP-Dol)1. Dolichyl phosphate D-mannose + G10595 <=> Dolichyl phosphate + G10596 (R06259, EC 2.4.1.259). Catalysed by alpha-1,2-mannosyltransferase: An08g07020.
* (GlcNAc)2 (Man)8 (PP-Dol)1 => (GlcNAc)2 (Man)9 (PP-Dol)1. Dolichyl phosphate D-mannose + G10597 <=> Dolichyl phosphate + G00007 (R06261, EC 2.4.1.261). Catalysed by alpha-1,2-mannosyltransferase: An08g07020.
* Dolichyl beta-D-glucosyl phosphate + (GlcNAc)2 (Man)9 (PP-Dol)1 => (Glc)1 (GlcNAc)2 (Man)9 (PP-Dol)1. Dolichyl D-glucosyl phosphate + G00007 <=> Dolichyl phosphate + G10598 (R06262, EC 2.4.1.267). Catalysed by alpha-1,3-glucosyltransferase: An02g12630.
* (Glc)3 (GlcNAc)2 (Man)9 (PP-Dol)1 + Protein asparagine => Dolichyl diphosphate + (Glc)3 (GlcNAc)2 (Man)9 (Asn)1. Protein asparagine + G00008 <=> Dolichyl diphosphate + G00009 (R05976, EC 2.4.99.18). Catalysed by dolichyl-diphosphooligosaccharide---protein glycosyltransferase subunit 1 (ribophorin I): ostA (An02g14560); dolichyl-diphosphooligosaccharide---protein glycosyltransferase subunit 2 (ribophorin II): An04g03495; dolichyl-diphosphooligosaccharide---protein glycosyltransferase subunit 3/6: An02g14930.
* Polyprenol => Dolichol. Dolichol + NADP+ <=> Polyprenol + NADPH + H+ (R12299, EC 1.3.1.94). Catalysed by 3-oxo-5-alpha-steroid 4-dehydrogenase 3 / polyprenol reductase: An18g04290.
* ditrans,polycis-Polyprenal => Dolichal. Dolichal + NADP+ <=> ditrans,polycis-Polyprenal + NADPH + H+ (R13444, EC 1.3.1.94). Catalysed by 3-oxo-5-alpha-steroid 4-dehydrogenase 3 / polyprenol reductase: An18g04290.

[Interactions and regulation (reference wiring, genes placed by orthology)]
* An18g06220 [MAN1B] is linked to An01g12550 [MAN1A_C]/An04g06990 [MAN1A_C]/An06g01510 [MAN1A_C] (relation type not given).

[Modules complete in this genome]
* N-glycosylation by oligosaccharyltransferase (M00072)
